Organism: Caballeronia mineralivorans PML1(12). Proteins placed by automatic annotation (unreviewed entries).

Sub-pathway: L-leucine from 3-methyl-2-oxobutanoate
Step 1 of 4: 2-isopropylmalate synthase (EC 2.3.3.13). Genes: leuA (EOS_28750, A0A0J1CQ91), leuA (EOS_00235, A0A0J1D6H4)
  3-methyl-2-oxobutanoate + acetyl-CoA + H2O = (2S)-2-isopropylmalate + CoA + H(+) [RHEA:21524]
Step 2 of 4: 3-isopropylmalate dehydratase (EC 4.2.1.33). Genes: leuC (EOS_15065, A0A0J1CXM0), leuD (EOS_15070, A0A0J1CXM1), leuD (EOS_14310, A0A0J1CY87), leuC (EOS_14315, A0A0J1G045)
  (2R,3S)-3-isopropylmalate = (2S)-2-isopropylmalate [RHEA:32287]
Step 3 of 4: 3-isopropylmalate dehydrogenase (EC 1.1.1.85). Genes: leuB (EOS_15075, A0A0J1CY93)
  (2R,3S)-3-isopropylmalate + NAD(+) = 4-methyl-2-oxopentanoate + CO2 + NADH [RHEA:32271]
Step 4 of 4: branched-chain-amino-acid transaminase (EC 2.6.1.42). Genes: ilvE (EOS_30045, A0A0J1CPJ9)
  L-isoleucine + 2-oxoglutarate = (S)-3-methyl-2-oxopentanoate + L-glutamate [RHEA:24801]
  L-valine + 2-oxoglutarate = 3-methyl-2-oxobutanoate + L-glutamate [RHEA:24813]
  L-leucine + 2-oxoglutarate = 4-methyl-2-oxopentanoate + L-glutamate [RHEA:18321]

Pathway: L-leucine biosynthesis (amino-acid biosynthesis) in Caballeronia mineralivorans PML1(12).
